Organism: Aliirhizobium wenxiniae. Proteins placed by automatic annotation (unreviewed entries).

Member: glucose-1-phosphate adenylyltransferase (EC 2.7.7.27). Genes: glgC (HNQ72_001278, A0A7W9Y3T5)
  alpha-D-glucose 1-phosphate + ATP + H(+) = ADP-alpha-D-glucose + diphosphate [RHEA:12120]
Member: starch synthase (EC 2.4.1.21). Genes: glgA (HNQ72_001279, A0A7W9Y444), glgA (HNQ72_001458, A0A7W9Y449)
  [(1->4)-alpha-D-glucosyl](n) + ADP-alpha-D-glucose = [(1->4)-alpha-D-glucosyl](n+1) + ADP + H(+) [RHEA:18189]
Other members. Genes: glgB (HNQ72_001277, A0A7W9Y3X9), glgB (HNQ72_002352, A0A7X0CZP0)

Pathway: glycogen biosynthesis (glycan biosynthesis) in Aliirhizobium wenxiniae.
